L-phenylalanine biosynthesis in Heliophilum fasciatum

Class: Amino-acid biosynthesis. Proteins placed by automatic annotation (unreviewed entries).

Sub-pathway: phenylpyruvate from prephenate
Step 1 of 1: prephenate dehydratase (EC 4.2.1.51). Genes: pheA (EDD73_11566, A0A4R2RJ32)
  prephenate + H(+) = 3-phenylpyruvate + CO2 + H2O [RHEA:21648]
